A KEGG organism pathway
Organism: Drosophila persimilis (Eukaryotes > Animals > Insects > Diptera)
The steps and any description are KEGG's general ones. This genome's genes are matched to them by orthology.

Interactions and regulation (reference wiring, genes placed by orthology):
Key: -> activation, -| inhibition, => induced expression, =| repressed expression, --- binding, -+- dissociation, ..> indirect effect, -/- lost interaction, ... state change.
GNBP3 -> modSP
modSP -> grass
grass -> spirit; 6600037 [SPHEROIDE]
6600037 [SPHEROIDE] -> 6594996 [SPE]/6594997 [SPE]
6594996 [SPE]/6594997 [SPE] -> spz/spz5
spz/spz5 -> Tl group (Tl, Toll-6, Tollo, Toll-7, 18w, 6593722 [TL], 6593630 [TL], 6593912 [TL])
Tl group -> Myd88
spirit -> 6594996 [SPE]/6594997 [SPE]
PGRP-SA group (PGRP-SA, 6592446 [PGRP], 6592443 [PGRP], PGRP-SC2) -> modSP
PGRP-SA group --- GNBP1
GNBP1 -> modSP
tub --- Myd88; pll
pll -> cact (phosphorylation)
cact --- Dif/dl
slmb -> cact (ubiquitination)
Dif/dl -> 6590038 [DEF]; BomS2 group (BomS2, 6592880 [IM1_2_3], 113565566 [IM1_2_3], 6593084 [IM4]); 113567357 [CEC] group (113567357 [CEC], 113567362 [CEC], 113567434 [CEC], 113567435 [CEC], 113567436 [CEC], 113566729 [CEC], 113566737 [CEC])
Duox -> Hydrogen peroxide
PGRP-LA/6602791 [PGRP-LD] -> PGRP-LC
PGRP-LC -> imd
imd -> Tak1/6598848 [MAP3K7]/6587679 [MAP3K7]
Tak1/6598848 [MAP3K7]/6587679 [MAP3K7] -> hep; key (phosphorylation)
Tak1/6598848 [MAP3K7]/6587679 [MAP3K7] --- Tab2
hep -> bsk (phosphorylation)
key --- IKKbeta
IKKbeta -> Rel (phosphorylation)
Mekk1 -> lic (phosphorylation)
lic -> p38b/6588411 [P38]/6588446 [P38] (phosphorylation)
p38b/6588411 [P38]/6588446 [P38] -> Atf-2 (phosphorylation)
PGRP-LE --- PGRP-LC
PGRP-LF -| PGRP-LC
eff group (eff, 6595725 [UBE2D], 6595724 [UBE2D], 6595730 [UBE2D], 6598992 [UBE2D], 6599540 [UBE2D]) --- Uev1A/6603119 [UBE2V]; Diap2
Uev1A/6603119 [UBE2V] --- 6599123 [UBE2N]
Diap2 --- 6599123 [UBE2N]
Diap2 --- imd; 6599948 [CASP8] (ubiquitination)
6599948 [CASP8] -> imd
6599948 [CASP8] --- Fadd
Fadd --- imd
pirk -| PGRP-LE; PGRP-LC; imd
PGRP-LE -> imd
casp -| Rel
Rel -> PGRP-LB; PGRP-LF; pirk; 6591173 [DPT]/6591174 [DPT]/6591171 [DPT]; 113567357 [CEC] group

Genes:
GNBP3 (6600583): gram-negative bacteria-binding protein 3 [K20692]
GNBP1 (6599054): gram-negative bacteria-binding protein 1 [K20697]
6592446: peptidoglycan-recognition protein SC1a [K01446]
PGRP-SA (6599987): peptidoglycan-recognition protein SA [K01446]
6592443: peptidoglycan-recognition protein SC1a [K01446]
PGRP-SC2 (113565052): peptidoglycan-recognition protein SC2 [K01446]
modSP (6588483): modular serine protease [K20674; EC 3.4.21.-]
grass (6587347): serine protease grass [K20673; EC 3.4.21.-]
spirit (6597501): serine protease snake [K20675]
6600037: chymotrypsin-1 [K20676; EC 3.4.21.-]
6590908: alaserpin [K20698]
6594996: spaetzle-processing enzyme [K20672; EC 3.4.21.-]
6594997: spaetzle-processing enzyme [K20672; EC 3.4.21.-]
spz (6587331): protein spaetzle isoform X1 [K20694]
spz5 (6599616): protein spaetzle 5 [K20694]
Tl (6598750): protein toll [K18809]
6593722: protein toll isoform X1 [K18809]
Toll-6 (6597047): toll-like receptor 6 [K18809]
Tollo (6597054): toll-like receptor Tollo [K18809]
6593630: protein toll [K18809]
6593912: protein toll [K18809]
Toll-7 (6590565): toll-like receptor 7 [K18809]
18w (6589952): toll-like receptor 7 [K18809]
Myd88 (6592675): myeloid differentiation primary response protein MyD88 [K04729]
tub (6591319): protein Tube [K04733; EC 2.7.11.1]
pll (6587716): serine/threonine-protein kinase pelle [K04730; EC 2.7.11.1]
cact (6595565): NF-kappa-B inhibitor cactus [K04734]
Dif (6589842): dorsal-related immunity factor Dif isoform X1 [K09254]
dl (6589351): embryonic polarity protein dorsal isoform X1 [K09254]
slmb (6591415): F-box/WD repeat-containing protein 11 [K03362]
6590038: defensin [K20668]
BomS2 (6592879): immune-induced peptide 2 [K20695]
6592880: immune-induced peptide 3 [K20695]
113565566: immune-induced peptide 3 [K20695]
6593084: immune-induced peptide 4 [K20702]
113567357: cecropin-2 [K20696]
113567362: cecropin-A2-like isoform X1 [K20696]
113567434: cecropin-C-like [K20696]
113567435: cecropin-C-like isoform X1 [K20696]
113567436: cecropin-C-like [K20696]
113566729: cecropin-2 [K20696]
113566737: cecropin-2 [K20696]
PGRP-SD (6597159): peptidoglycan-recognition protein SD [K24097]
PGRP-LB (6594588): peptidoglycan-recognition protein LB isoform X1 [K24076; EC 3.5.1.28]
PGRP-SB1 (6601644): peptidoglycan-recognition protein SB1 [K24096; EC 3.5.1.28]
PGRP-SB2 (6601662): peptidoglycan-recognition protein SB2 [K24096; EC 3.5.1.28]
PGRP-LA (113566734): peptidoglycan-recognition protein LA isoform X1 [K24092]
6602791: peptidoglycan-recognition protein LD isoform X2 [K24093]
PGRP-LE (6602850): peptidoglycan-recognition protein LE isoform X1 [K24074]
PGRP-LC (6602713): peptidoglycan-recognition protein LC isoform X2 [K24075]
PGRP-LF (6602717): peptidoglycan-recognition protein LF isoform X2 [K24077]
pirk (6590364): uncharacterized protein LOC6590364 [K20701]
eff (6588294): ubiquitin-conjugating enzyme E2-17 kDa isoform X1 [K06689; EC 2.3.2.23]
6595725: ubiquitin-conjugating enzyme E2 E2 [K06689; EC 2.3.2.23]
6595724: ubiquitin-conjugating enzyme E2 D2B [K06689; EC 2.3.2.23]
6595730: constitutive photomorphogenesis protein 10 [K06689; EC 2.3.2.23]
6598992: ubiquitin-conjugating enzyme E2 D2 [K06689; EC 2.3.2.23]
6599540: ubiquitin-conjugating enzyme E2 D4 [K06689; EC 2.3.2.23]
Diap2 (6603157): death-associated inhibitor of apoptosis 2 [K16060]
Uev1A (6600337): ubiquitin-conjugating enzyme E2 variant 2 [K10704]
6603119: ubiquitin-conjugating enzyme E2 variant 1 [K10704]
6599123: ubiquitin-conjugating enzyme E2 N [K10580; EC 2.3.2.23]
imd (6592325): protein immune deficiency [K20699]
Fadd (6588586): fas-associated death domain protein [K02373]
6599948: caspase-8 [K04398; EC 3.4.22.61]
6598848: putative mitogen-activated protein kinase kinase kinase 7-like [K04427; EC 2.7.11.25]
6587679: mitogen-activated protein kinase kinase kinase 7 [K04427; EC 2.7.11.25]
Tak1 (6599371): mitogen-activated protein kinase kinase kinase 7 [K04427; EC 2.7.11.25]
Tab2 (6601630): putative uncharacterized protein DDB_G0271606 isoform X1 [K04404]
Mekk1 (6588314): mitogen-activated protein kinase kinase kinase 4 isoform X1 [K04428; EC 2.7.11.25]
lic (6597693): dual specificity mitogen-activated protein kinase kinase 6 [K04432; EC 2.7.12.2]
6588411: mitogen-activated protein kinase p38a [K04441; EC 2.7.11.24]
6588446: putative mitogen-activated protein kinase 14C [K04441; EC 2.7.11.24]
p38b (6598031): mitogen-activated protein kinase p38b [K04441; EC 2.7.11.24]
Atf-2 (6592285): cyclic AMP-dependent transcription factor ATF-2 isoform X1 [K04450]
Duox (6603391): dual oxidase isoform X1 [K13411; EC 1.6.3.1, 1.11.1.-]
hep (6597692): dual specificity mitogen-activated protein kinase kinase hemipterous [K04431; EC 2.7.12.2]
bsk (6589301): stress-activated protein kinase JNK isoform X1 [K04440; EC 2.7.11.24]
Jra (6592569): transcription factor AP-1 [K04448]
kay (6587899): transcription factor kayak isoform X1 [K09031]
key (6592276): NF-kappa-B essential modulator isoform X2 [K20700]
IKKbeta (6594219): inhibitor of nuclear factor kappa-B kinase subunit beta [K07209; EC 2.7.11.10]
6604665: microtubule-associated protein futsch isoform X1 [K09255]
6602554: ankyrin-3 isoform X1 [K09255]
Rel (6594689): nuclear factor NF-kappa-B p110 subunit [K02580]
casp (6592296): FAS-associated factor 1 isoform X1 [K20703]
6591173: diptericin A [K20669]
6591174: diptericin A [K20669]
6591171: diptericin A [K20669]

Name of this pathway: Toll and Imd signaling pathway - Drosophila persimilis
KEGG pathway dpe04624
Class: Organismal Systems > Immune system

Insects, such as Drosophila, have evolved complex mechanisms to combat microbial infection. TOLL and IMD pathways are responsible for the immune response that functions through the production of antimicrobial peptides (AMPs). The TOLL pathway mainly detects fungi, Gram-positive bacteria and virulence factors (proteases et al.). Activation of the TOLL pathway results in degradation of Cactus and localization of Dorsal and Dif to the nucleus. On the other hand, the IMD pathway responses to Gram-negative bacteria and leads to the activation of Relish. Dorsal, Dif and Relish induce the transcriptional up-regulation of AMPs in the nucleus.
